Pathway: Pentose and glucuronate interconversions - Harpegnathos saltator (Jerdon's jumping ant)
KEGG pathway hst00040
Organism: Harpegnathos saltator (Jerdon's jumping ant) (Eukaryotes > Animals > Insects > Hymenoptera)
Genes are placed on KEGG's reference pathway by orthology. The organism may not use every step.
Class: Metabolism > Carbohydrate metabolism

Glucuronate pathway (uronate pathway) (module M00014, complete in this genome)
Step 1: UDP-glucose <=> UDP-glucuronate. UDP-glucose + H2O + 2 NAD+ <=> UDP-glucuronate + 2 NADH + 2 H+ (R00286, EC 1.1.1.22). Catalysed by UDPglucose 6-dehydrogenase: sgl (105191562).
Step 2: UDP-glucuronate <=> beta-D-Glucuronoside. UDP-glucuronate + ROH <=> UDP + beta-D-Glucuronoside (R01383, EC 2.4.1.17). Catalysed by glucuronosyltransferase: 105180584, 105184687, 105182587, 105186001, 105192557, 105185608, 105185996, 105187575, 105189428, 105189623, 112590505, 105186051, 105180583, 112590506, 105186006, 105188457, 105185712, 105186527, 105188250, 105183947.
Step 3: beta-D-Glucuronoside => D-Glucuronate. H2O + beta-D-Glucuronoside <=> D-Glucuronate + Alcohol (R01478, EC 3.2.1.31). Catalysed by beta-glucuronidase: 105182676.
Step 4: D-Glucuronate <=> L-Gulonate. L-Gulonate + NADP+ <=> D-Glucuronate + NADPH + H+ (R01481, EC 1.1.1.2). Catalysed by alcohol dehydrogenase (NADP+): 105187493.
Step 5: L-Gulonate <=> 3-Dehydro-L-gulonate. L-Gulonate + NAD+ <=> 3-Dehydro-L-gulonate + NADH + H+ (R02640, EC 1.1.1.45). Catalysed by L-gulonate 3-dehydrogenase: Had1 (105183285).
Step 6: 3-Dehydro-L-gulonate <=> L-Xylulose. Reaction R01905. No gene is listed for this step.
Step 7: L-Xylulose <=> Xylitol. Xylitol + NADP+ <=> L-Xylulose + NADPH + H+ (R01904, EC 1.1.1.10). Catalysed by L-xylulose reductase: 105188495.
Step 8: Xylitol <=> D-Xylulose. Xylitol + NAD+ <=> D-Xylulose + NADH + H+ (R01896, EC 1.1.1.14). Catalysed by L-iditol 2-dehydrogenase: 105184238.
Step 9: D-Xylulose <=> D-Xylulose 5-phosphate. ATP + D-Xylulose <=> ADP + D-Xylulose 5-phosphate (R01639, EC 2.7.1.17). Catalysed by xylulokinase: 105184635.

Further reactions
  D-Glucose 1-phosphate => UDP-glucose. UTP + D-Glucose 1-phosphate <=> Diphosphate + UDP-glucose (R00289, EC 2.7.7.9). Catalysed by UTP--glucose-1-phosphate uridylyltransferase: UGP (105187537).
  D-Xylose => D-Xylonolactone. D-Xylose + NADP+ <=> D-Xylonolactone + NADPH + H+ (R01430, EC 1.1.1.179). Catalysed by dihydrodiol dehydrogenase / D-xylose 1-dehydrogenase (NADP): 105186645.
  D-Ribulose 5-phosphate <=> D-Xylulose 5-phosphate (R01529, EC 5.1.3.1). Catalysed by ribulose-phosphate 3-epimerase: Rpe (105184005).
  D-Ribulose <=> D-Ribulose 5-phosphate. ATP + D-Ribulose <=> ADP + D-Ribulose 5-phosphate (R01526, EC 2.7.1.47). Catalysed by D-ribulokinase: 105185981.

Modules complete in this genome
  Glucuronate pathway (uronate pathway) (M00014)
